N(7)-methylguanine-tRNA biosynthesis in Leptospira kemamanensis

Class: tRNA modification. Proteins placed by automatic annotation (unreviewed entries).

Member: tRNA (guanine(46)-N(7))-methyltransferase (EC 2.1.1.33). Genes: trmB (EHQ59_10520, A0A4R9JRF3)
  guanosine(46) in tRNA + S-adenosyl-L-methionine = N(7)-methylguanosine(46) in tRNA + S-adenosyl-L-homocysteine [RHEA:42708]
